Biosynthesis of siderophore group nonribosomal peptides - Nocardia iowensis
KEGG pathway nie01053
Organism: Nocardia iowensis (Prokaryotes > Bacteria > Actinomycetota > Nocardia)
Derived from the reference map by orthology, which does not show that the pathway is active here.
Class: Metabolism > Metabolism of terpenoids and polyketides

Reactions:
- Chorismate <=> Isochorismate (R01717, EC 5.4.4.2). Catalysed by isochorismate synthase: KV110_35830, KV110_39975.
- (2S,3S)-2,3-Dihydro-2,3-dihydroxybenzoate => 2,3-Dihydroxybenzoate. (2S,3S)-2,3-Dihydro-2,3-dihydroxybenzoate + NAD+ <=> 2,3-Dihydroxybenzoate + NADH + H+ (R01505, EC 1.3.1.28). Catalysed by 2,3-dihydro-2,3-dihydroxybenzoate dehydrogenase: KV110_32005, KV110_35900.
- 2,3-Dihydroxybenzoate => Enterochelin. 6 ATP + 3 2,3-Dihydroxybenzoate + 3 L-Serine <=> Enterochelin + 6 AMP + 6 Diphosphate (R07644, EC 6.3.2.14). Catalysed by 2,3-dihydroxybenzoate---[aryl-carrier protein] ligase: KV110_22505, KV110_22835, KV110_32010, KV110_35825, KV110_35895; L-serine---[L-seryl-carrier protein] ligase: KV110_33850.
- Isochorismate => Salicylate. Isochorismate <=> Salicylate + Pyruvate (R06602, EC 4.2.99.21). Catalysed by salicylate synthetase: KV110_03810, KV110_35875.

Other genes on the map:
- KV110_22880: amino acid adenylation domain-containing protein [K12239; EC 6.2.1.69]
- KV110_22875: amino acid adenylation domain-containing protein [K12240; EC 6.2.1.69]
- KV110_35845: amino acid adenylation domain-containing protein [K12240; EC 6.2.1.69]
- KV110_22870: Gfo/Idh/MocA family oxidoreductase [K12241]
- KV110_03815: AMP-binding protein [K04787; EC 6.3.2.-]
- KV110_03820: amino acid adenylation domain-containing protein [K04788]
- KV110_04550: amino acid adenylation domain-containing protein [K04789]
- KV110_04565: polyketide synthase [K04790]
- nbtC (KV110_04570): nocobactin polyketide synthase NbtC [K04791]
- KV110_04555: amino acid adenylation domain-containing protein [K04792]
- KV110_04540: lysine N(6)-hydroxylase/L-ornithine N(5)-oxygenase family protein [K04793]
